Protein biosynthesis > ribosome biogenesis > small ribosomal subunit (SSU)
Medicago truncatula, MapMan bin assignment (PLAZA 5.0)

Identifier: 17.1.3
Parent bin: Protein biosynthesis > ribosome biogenesis
Child terms with annotated genes: Protein biosynthesis > ribosome biogenesis > small ribosomal subunit (SSU) > SSU proteome (98); Protein biosynthesis > ribosome biogenesis > small ribosomal subunit (SSU) > SSU processome (39)

Protein biosynthesis > ribosome biogenesis > small ribosomal subunit (SSU) > SSU proteome (98):
- Medtr0157s0070
- Medtr1g017780
- Medtr1g023000
- Medtr1g032450
- Medtr1g044660
- Medtr1g054310
- Medtr1g058250
- Medtr1g066860
- Medtr1g068965
- Medtr1g070450
- Medtr1g081410
- Medtr1g091057
- Medtr1g098170
- Medtr1g098220
- Medtr1g103100
- Medtr1g105415
- Medtr1g106755
- Medtr1g111450
- Medtr1g111970
- Medtr1g492710
- Medtr2g014030
- Medtr2g015680
- Medtr2g019670
- Medtr2g029270
- Medtr2g085090
- Medtr2g086610
- Medtr2g436800
- Medtr3g005430
- Medtr3g005450
- Medtr3g012040
- Medtr3g013635
- Medtr3g094220
- Medtr3g095810
- Medtr3g115330
- Medtr3g117040
- Medtr4g006830
- Medtr4g014590
- Medtr4g016670
- Medtr4g021290
- Medtr4g024265
- Medtr4g024550
- Medtr4g034030
- Medtr4g070600
- Medtr4g075450
- Medtr4g081180
- Medtr4g085580
- Medtr4g088595
- Medtr4g094598
- Medtr4g096790
- Medtr4g100900
- Medtr4g102170
- Medtr4g108310
- Medtr4g116410
- Medtr4g117470
- Medtr5g005130
- Medtr5g006440
- Medtr5g010025
- Medtr5g011910
- Medtr5g012610
- Medtr5g012890
- Medtr5g018940
- Medtr5g033960
- Medtr5g075240
- Medtr5g097200
- Medtr6g013210
- Medtr6g013410
- Medtr6g015615
- Medtr6g021670
- Medtr6g043210
- Medtr6g052140
- Medtr6g052220
- Medtr6g085000
- Medtr7g053160
- Medtr7g053450
- Medtr7g061155
- Medtr7g067490
- Medtr7g069950
- Medtr7g076530
- Medtr7g092720
- Medtr7g100720
- Medtr7g107380
- Medtr7g107400
- Medtr7g114640
- Medtr8g012325
- Medtr8g012330
- Medtr8g040740
- Medtr8g052030
- Medtr8g076830
- Medtr8g088060
- Medtr8g089765
- Medtr8g093770
- Medtr8g098850
- Medtr8g101910
- Medtr8g105110
- Medtr8g105340
- Medtr8g106020
- Medtr8g106080
- Medtr8g106790

Protein biosynthesis > ribosome biogenesis > small ribosomal subunit (SSU) > SSU processome (39):
Medtr4g105590 Medtr5g092370 Medtr4g132340 Medtr3g113240 Medtr6g093060 Medtr1g054710 Medtr8g085830 Medtr8g102530 Medtr8g085800 Medtr4g105700 Medtr4g094615 Medtr1g110810 Medtr3g061130 Medtr5g025980 Medtr4g094380 Medtr1g442830 Medtr7g108730 Medtr7g076230 Medtr3g019370 Medtr1g017880 Medtr8g058740 Medtr2g029940 Medtr4g022890 Medtr4g051625 Medtr5g078780
Medtr5g087910 Medtr2g009800 Medtr2g066050 Medtr8g014080 Medtr7g091790 Medtr1g089260 Medtr1g022960 Medtr1g064300 Medtr1g090877 Medtr1g442820 Medtr4g123597 Medtr1g090650 Medtr2g101620 Medtr5g020190
